L-cysteine biosynthesis in Devosia epidermidihirudinis

Class: Amino-acid biosynthesis. Proteins placed by automatic annotation (unreviewed entries).

Sub-pathway: L-cysteine from L-serine
Step 1 of 2: serine O-acetyltransferase (EC 2.3.1.30). Genes: WH87_13270 (A0A0F5Q9P1)
  L-serine + acetyl-CoA = O-acetyl-L-serine + CoA [RHEA:24560]
